MapMan bin: RNA processing > RNA modification > adenosine deamination > TAD2-TAD3 tRNA adenosine deaminase complex
Species: Schrenkiella parvula
Database: MapMan bin assignment (PLAZA 5.0)
Identifier: 16.5.1.2
Parent bin: RNA processing > RNA modification > adenosine deamination
Child terms with annotated genes: RNA processing > RNA modification > adenosine deamination > TAD2-TAD3 tRNA adenosine deaminase complex > component TAD2 (2); RNA processing > RNA modification > adenosine deamination > TAD2-TAD3 tRNA adenosine deaminase complex > component TAD3 (1)

RNA processing > RNA modification > adenosine deamination > TAD2-TAD3 tRNA adenosine deaminase complex > component TAD2 (2):
Sp1g35130, Sp7g33250

RNA processing > RNA modification > adenosine deamination > TAD2-TAD3 tRNA adenosine deaminase complex > component TAD3 (1):
- Sp5g26490
